Organism: Amborella trichopoda
Source: MapMan bin assignment (PLAZA 5.0)

Genes assigned to this bin (5):
ATR0706G226, ATR0730G130, ATR0680G407, ATR0723G058, ATR0665G638

MapMan bin: Carbohydrate metabolism > starch metabolism > degradation > hydrolysis and phosphorolysis > amylase activities > beta amylase
Identifier: 3.2.3.3.1.2
Parent bin: Carbohydrate metabolism > starch metabolism > degradation > hydrolysis and phosphorolysis > amylase activities
